Polycomb repressive complex - Centruroides vittatus (striped bark scorpion)
KEGG pathway cvs03083
Organism: Centruroides vittatus (striped bark scorpion) (Eukaryotes > Animals > other Arthropods > Chelicerates)
Projected from a reference pathway through KEGG orthologs, so not all of it need apply to this organism.
Only part of this genome's gene assignments is listed here.
Class: Genetic Information Processing > Chromosome

Genes
  136984916: S-phase kinase-associated protein 1 [K03094]
  CkIIbeta (136990935): casein kinase II subunit beta [K03115]
  Max (136968242): Max protein [K04453]
  136988538: E1A/CREB-binding protein [K04498; EC 2.3.1.48]
  Dp (136976983): transcription factor Dp-1 [K04683]
  HDAC1 (136974389): histone deacetylase 1/2 [K06067; EC 3.5.1.98]
  eff (136970122): ubiquitin-conjugating enzyme E2 D [K06689; EC 2.3.2.23]
  136975916: ubiquitin-conjugating enzyme E2 D [K06689; EC 2.3.2.23]
  136978274: transcription factor YY [K09201]
  136978872: forkhead box protein K [K09404]
  sxc (136978075): protein O-GlcNAc transferase [K09667; EC 2.4.1.255]
  E(z) (136972897): [histone H3]-lysine27 N-trimethyltransferase EZH2 [K11430; EC 2.1.1.356]
  Scm (136968621): polycomb protein SCMH1 [K11461]
  136971835: polycomb protein EED [K11462]
  Su(z)12 (136984119): polycomb protein SUZ12 [K11463]
  RYBP (136985781): YY1-associated factor 2 [K11468]
  Pcl (136983709): metal regulatory transcription factor 2 [K11485]
  l(3)73Ah (136974306): polycomb group RING finger protein 3 [K11488]
  136989102: chromobox protein 3 [K11586]
  136987576: DDB1- and CUL4-associated factor 7 [K11805]
  136971328: ubiquitin carboxyl-terminal hydrolase 7 [K11838; EC 3.4.19.12]
  Usp16-45 (136972957): ubiquitin carboxyl-terminal hydrolase 16/45 [K11844; EC 3.4.19.12]
  136978717: pre-rRNA-processing protein IPI1 [K14827]
  wds (136980280): COMPASS component SWD3 [K14963]
  Hcf (136981408): host cell factor 1 [K14966]
  136972722: zinc finger protein AEBP2 [K17452]
